# Vancomycin resistance - Iodobacter fluviatilis
KEGG pathway ifl01502
Organism: Iodobacter fluviatilis (Prokaryotes > Bacteria > Betaproteobacteria > Iodobacter)
Derived from the reference map by orthology, which does not show that the pathway is active here.
Only part of this genome's gene assignments is listed here.
Class: Human Diseases > Drug resistance: antimicrobial

[Genes]
- alr (C1H71_12570): alanine racemase [K01775; EC 5.1.1.1]
- murG (C1H71_07405): UDP-N-acetylglucosamine--N-acetylmuramyl-(pentapeptide) pyrophosphoryl-undecaprenol N-acetylglucosamine transferase [K02563; EC 2.4.1.227]
